Gluconeogenesis in Sporisorium reilianum SRZ2

Class: Carbohydrate biosynthesis. Proteins placed by automatic annotation (unreviewed entries).

Member: triose-phosphate isomerase (EC 5.3.1.1). Genes: sr14165 (E7A201), sr14299 (E7A2J8)
  D-glyceraldehyde 3-phosphate = dihydroxyacetone phosphate [RHEA:18585]
Member: phosphoenolpyruvate carboxykinase (ATP) (EC 4.1.1.49). Genes: sr13035 (E6ZYM0)
  oxaloacetate + ATP = phosphoenolpyruvate + ADP + CO2 [RHEA:18617]
Member: pyruvate carboxylase (EC 6.4.1.1). Genes: sr12359 (E6ZT99)
  hydrogencarbonate + pyruvate + ATP = oxaloacetate + ADP + phosphate + H(+) [RHEA:20844]
